L-arginine biosynthesis in Serpentinimonas raichei

Class: Amino-acid biosynthesis. Proteins placed by automatic annotation (unreviewed entries).

Sub-pathway: N(2)-acetyl-L-ornithine from L-glutamate
Step 1 of 4: amino-acid N-acetyltransferase (EC 2.3.1.1). Genes: argA (SRAA_0410, A0A060NMW5)
  L-glutamate + acetyl-CoA = N-acetyl-L-glutamate + CoA + H(+) [RHEA:24292]
Step 1 of 4: amino-acid N-acetyltransferase (EC 2.3.1.1); glutamate N-acetyltransferase (EC 2.3.1.35). Genes: argJ (SRAA_0117, A0A060NF71)
  L-glutamate + acetyl-CoA = N-acetyl-L-glutamate + CoA + H(+) [RHEA:24292]
  N(2)-acetyl-L-ornithine + L-glutamate = N-acetyl-L-glutamate + L-ornithine [RHEA:15349]
Step 2 of 4: acetylglutamate kinase (EC 2.7.2.8). Genes: argB (SRAA_1905, A0A060NS77)
  N-acetyl-L-glutamate + ATP = N-acetyl-L-glutamyl 5-phosphate + ADP [RHEA:14629]
Step 3 of 4: N-acetyl-gamma-glutamyl-phosphate reductase (EC 1.2.1.38). Genes: argC (SRAA_1834, A0A060NQ81)
  N-acetyl-L-glutamate 5-semialdehyde + phosphate + NADP(+) = N-acetyl-L-glutamyl 5-phosphate + NADPH + H(+) [RHEA:21588]
Step 4 of 4: acetylornithine transaminase (EC 2.6.1.11). Genes: argD (SRAA_1607, A0A060NHP6)
  N(2)-acetyl-L-ornithine + 2-oxoglutarate = N-acetyl-L-glutamate 5-semialdehyde + L-glutamate [RHEA:18049]

Sub-pathway: carbamoyl phosphate from bicarbonate
Step 1 of 1: carbamoyl-phosphate synthase (glutamine-hydrolyzing) (EC 6.3.5.5). Genes: carA (SRAA_0738, A0A060NHI7)
  hydrogencarbonate + L-glutamine + 2 ATP + H2O = carbamoyl phosphate + L-glutamate + 2 ADP + phosphate + 2 H(+) [RHEA:18633]
  L-glutamine + H2O = L-glutamate + NH4(+) [RHEA:15889]
Step 1 of 1: carbamoyl-phosphate synthase (glutamine-hydrolyzing) (EC 6.3.5.5); carbamoyl-phosphate synthase (ammonia) (EC 6.3.4.16). Genes: carB (SRAA_0739, A0A060NM37)
  hydrogencarbonate + L-glutamine + 2 ATP + H2O = carbamoyl phosphate + L-glutamate + 2 ADP + phosphate + 2 H(+) [RHEA:18633]
  hydrogencarbonate + NH4(+) + 2 ATP = carbamoyl phosphate + 2 ADP + phosphate + 2 H(+) [RHEA:18029]

Sub-pathway: L-arginine from L-ornithine and carbamoyl phosphate
Step 1 of 3: ornithine carbamoyltransferase (EC 2.1.3.3). Genes: argF (SRAA_1608, A0A060NJ37)
  carbamoyl phosphate + L-ornithine = L-citrulline + phosphate + H(+) [RHEA:19513]
Step 2 of 3: argininosuccinate synthase (EC 6.3.4.5). Genes: SRAA_1486 (A0A060NJL7)
  L-citrulline + L-aspartate + ATP = 2-(N(omega)-L-arginino)succinate + AMP + diphosphate + H(+) [RHEA:10932]
Step 3 of 3: argininosuccinate lyase (EC 4.3.2.1). Genes: argH (SRAA_1926, A0A060NKE6)
  2-(N(omega)-L-arginino)succinate = fumarate + L-arginine [RHEA:24020]
